Organism: Musca domestica. Proteins placed by automatic annotation (unreviewed entries).

Sub-pathway: L-serine from 3-phospho-D-glycerate
Step 2 of 3: phosphoserine transaminase (EC 2.6.1.52). Genes: T1PFD6
  O-phospho-L-serine + 2-oxoglutarate = 3-phosphooxypyruvate + L-glutamate [RHEA:14329]
  4-(phosphooxy)-L-threonine + 2-oxoglutarate = (R)-3-hydroxy-2-oxo-4-phosphooxybutanoate + L-glutamate [RHEA:16573]

Not placed at a step:
Other members. Genes: T1PME1

Pathway: L-serine biosynthesis (amino-acid biosynthesis) in Musca domestica.
